Folate transport and metabolism - Rickettsia parkeri
KEGG pathway rpp04981
Organism: Rickettsia parkeri (Prokaryotes > Bacteria > Alphaproteobacteria > Rickettsia)
The steps and any description are KEGG's general ones. This genome's genes are matched to them by orthology.
Class: Organismal Systems > Digestive system

Genes
- MC1_04345: 5-formyltetrahydrofolate cyclo-ligase [K01934; EC 6.3.3.2]
- MC1_00240: Dihydrofolate reductase [K00287; EC 1.5.1.3]
- glyA (MC1_06390): serine hydroxymethyltransferase [K00600; EC 2.1.2.1]
